Organism: Lutimonas YSD2104, genome GCF_030503675.1 (Bacteroidota); 17 of 17 orthologous groups of one pathway present.

- PorK, Type IX secretion system/gliding motility periplasmic component PorK/GldK, forms PorK-PorN ring (COG6063): QZH61_RS11840 (WP_302043539.1, 467 aa)
- PorL, Type IX secretion system/gliding motility motor stator component PorL/GldL (COG6064): QZH61_RS11835 (WP_302043538.1, 210 aa)
- PorM, Type IX secretion system/gliding motility motor rotor component PorM/GldM (COG6065): QZH61_RS11830 (WP_302043537.1, 514 aa)
- PorN, Type IX secretion system/gliding motility periplasmic component PorN/GldN, forms PorK-PorN ring (COG6066): QZH61_RS11825 (WP_302043536.1, 298 aa)
- PorP, Outer membrane porin, includes type IX secretion system component PorP/SprF (COG6067): QZH61_RS07355 (WP_302045653.1, 312 aa), QZH61_RS08385 (WP_302042887.1, 320 aa), QZH61_RS14590 (WP_302044056.1, 309 aa), QZH61_RS14605 (WP_302044059.1, 309 aa)
- PorQ, Type IX secretion system outer membrane component PorQ (COG6068): QZH61_RS10755 (WP_302043336.1, 341 aa)
- PorT, Type IX secretion system outer membrane porin PorT/SprT, contains beta-barrel domain (COG6069): QZH61_RS01290 (WP_302044515.1, 217 aa), QZH61_RS08815 (WP_302042967.1, 216 aa), QZH61_RS08830 (WP_302042970.1, 263 aa), QZH61_RS12935 (WP_302043738.1, 282 aa), QZH61_RS15020 (WP_302044139.1, 264 aa)
- PorU, Type IX secretion system sortase component PorU (COG6070): QZH61_RS04415 (WP_302045089.1, 1275 aa)
- PorV, Type IX secretion system outer membrane component PorV/LptO (COG6071): QZH61_RS04410 (WP_302045088.1, 381 aa), QZH61_RS07035 (WP_302045591.1, 357 aa)
- PorW, Type IX secretion system component PorW/SprE, contains TPR repeats (COG6072): QZH61_RS02890 (WP_302044816.1, 736 aa)
- Plug, Type IX secretion system periplasmic plug component (COG6074): QZH61_RS13225 (WP_302043793.1, 422 aa)
- PorX, Response regulator PorX of type IX secretion system, combines REC and PglZ domains (COG6076): QZH61_RS08720 (WP_302042949.1, 515 aa)
- SprA, Type IX secretion system outer membrane translocon component Sov/SprA (COG6073): QZH61_RS12670 (WP_302043689.1, 2355 aa)
- SprB, Cell surface protein, contains SprB repeat of type IX secretion system (COG6075): QZH61_RS07350 (WP_302045652.1, 1064 aa)
- CTD-A, Type IX system secreted protein, contains C-terminal sorting domain type A (COG6083): QZH61_RS01050 (WP_302044469.1, 848 aa), QZH61_RS01655 (WP_302044581.1, 2005 aa), QZH61_RS01725 (WP_302044595.1, 670 aa), QZH61_RS01750 (WP_302044600.1, 2046 aa), QZH61_RS02600 (WP_302044764.1, 203 aa), QZH61_RS04185 (WP_302045045.1, 841 aa), QZH61_RS04195 (WP_302045047.1, 1504 aa), QZH61_RS06590 (WP_302045506.1, 819 aa), QZH61_RS07895 (WP_302045754.1, 456 aa), QZH61_RS08260 (WP_302042864.1, 1241 aa), QZH61_RS08540 (WP_302042917.1, 547 aa), QZH61_RS10055 (WP_302043200.1, 120 aa), QZH61_RS12955 (WP_302043742.1, 642 aa), QZH61_RS13010 (WP_302043753.1, 912 aa), QZH61_RS13015 (WP_302043754.1, 906 aa), QZH61_RS13780 (WP_302043902.1, 113 aa), QZH61_RS13815 (WP_302043909.1, 364 aa), QZH61_RS13900 (WP_302043926.1, 1081 aa)
- CTD-B, Type IX system secreted protein, contains C-terminal sorting domain type B (COG6085): QZH61_RS07350 (WP_302045652.1, 1064 aa), QZH61_RS08390 (WP_302042888.1, 833 aa), QZH61_RS11335 (WP_302043440.1, 924 aa), QZH61_RS14595 (WP_302044057.1, 2006 aa), QZH61_RS14610 (WP_302044060.1, 5269 aa)
- CTD-C, Type IX system secreted protein, contains C-terminal sorting domain type C (COG6086): QZH61_RS04280 (WP_302045063.1, 1705 aa)

Pathway or system: Type IX secretion/gliding motility system.
